Lus10031271.g targets
Linum usitatissimum, PlantRegMap

Method: promoter scan with the factor's binding motif, no further support

Genes with the motif in their promoter (597):
Lus10004029.g, Lus10028135.g, Lus10038029.g, Lus10001232.g, Lus10022408.g, Lus10042126.g, Lus10016332.g, Lus10037142.g, Lus10028918.g, Lus10001637.g, Lus10031582.g, Lus10043342.g, Lus10011132.g, Lus10043125.g, Lus10029172.g, Lus10014512.g, Lus10004948.g, Lus10038225.g, Lus10009117.g, Lus10014934.g, Lus10034403.g, Lus10020762.g, Lus10013186.g, Lus10029852.g, Lus10013647.g,
Lus10003734.g, Lus10009224.g, Lus10023238.g, Lus10028055.g, Lus10026701.g, Lus10030349.g, Lus10009222.g, Lus10036301.g, Lus10034564.g, Lus10024336.g, Lus10003023.g, Lus10015188.g, Lus10003470.g, Lus10028025.g, Lus10037448.g, Lus10004169.g, Lus10037321.g, Lus10029570.g, Lus10003024.g, Lus10001239.g, Lus10042584.g, Lus10029067.g, Lus10033728.g, Lus10014362.g, Lus10043067.g,
Lus10019940.g, Lus10033917.g, Lus10016623.g, Lus10037490.g, Lus10011612.g, Lus10006894.g, Lus10023250.g, Lus10021700.g, Lus10042656.g, Lus10024265.g, Lus10014329.g, Lus10015584.g, Lus10003225.g, Lus10017187.g, Lus10010202.g, Lus10020344.g, Lus10000596.g, Lus10017752.g, Lus10019442.g, Lus10010651.g, Lus10023844.g, Lus10035165.g, Lus10006952.g, Lus10005001.g, Lus10022154.g,
Lus10012506.g, Lus10034589.g, Lus10013178.g, Lus10032908.g, Lus10020557.g, Lus10025958.g, Lus10036974.g, Lus10021028.g, Lus10023213.g, Lus10030815.g, Lus10038866.g, Lus10003251.g, Lus10030134.g, Lus10027970.g, Lus10008602.g, Lus10022879.g, Lus10029104.g, Lus10011442.g, Lus10038156.g, Lus10008730.g, Lus10006042.g, Lus10014985.g, Lus10019097.g, Lus10036595.g, Lus10042907.g,
Lus10018839.g, Lus10028041.g, Lus10002041.g, Lus10028666.g, Lus10009050.g, Lus10026145.g, Lus10036075.g, Lus10012045.g, Lus10003310.g, Lus10036931.g, Lus10043014.g, Lus10016643.g, Lus10030858.g, Lus10034852.g, Lus10043109.g, Lus10027325.g, Lus10020782.g, Lus10024374.g, Lus10008373.g, Lus10026791.g, Lus10031410.g, Lus10032036.g, Lus10034412.g, Lus10006977.g, Lus10037186.g,
Lus10021256.g, Lus10039436.g, Lus10002182.g, Lus10027026.g, Lus10014301.g, Lus10024284.g, Lus10014705.g, Lus10028626.g, Lus10025205.g, Lus10040739.g, Lus10008624.g, Lus10015504.g, Lus10010188.g, Lus10042734.g, Lus10022024.g, Lus10006744.g, Lus10008095.g, Lus10026230.g, Lus10006567.g, Lus10025593.g, Lus10035588.g, Lus10028047.g, Lus10009059.g, Lus10025803.g, Lus10029105.g,
Lus10005680.g, Lus10039366.g, Lus10002507.g, Lus10001314.g, Lus10001366.g, Lus10020224.g, Lus10000489.g, Lus10032073.g, Lus10013268.g, Lus10006855.g, Lus10002017.g, Lus10002418.g, Lus10010108.g, Lus10017773.g, Lus10026510.g, Lus10030909.g, Lus10011096.g, Lus10029488.g, Lus10042234.g, Lus10011955.g, Lus10026250.g, Lus10015598.g, Lus10006769.g, Lus10011228.g, Lus10012505.g,
Lus10029789.g, Lus10001698.g, Lus10002821.g, Lus10040616.g, Lus10022722.g, Lus10041041.g, Lus10037962.g, Lus10005547.g, Lus10031345.g, Lus10026038.g, Lus10009971.g, Lus10030698.g, Lus10017090.g, Lus10005308.g, Lus10005641.g, Lus10038764.g, Lus10034976.g, Lus10029629.g, Lus10035958.g, Lus10022638.g, Lus10017874.g, Lus10031509.g, Lus10020170.g, Lus10020037.g, Lus10006259.g,
Lus10000841.g, Lus10040989.g, Lus10009188.g, Lus10010755.g, Lus10028119.g, Lus10037588.g, Lus10032029.g, Lus10042599.g, Lus10005560.g, Lus10032897.g, Lus10014927.g, Lus10009923.g, Lus10025704.g, Lus10014661.g, Lus10031510.g, Lus10007760.g, Lus10014904.g, Lus10036599.g, Lus10003212.g, Lus10015604.g, Lus10036970.g, Lus10040252.g, Lus10042566.g, Lus10009523.g, Lus10019310.g,
Lus10028621.g, Lus10015166.g, Lus10032878.g, Lus10041396.g, Lus10039450.g, Lus10010174.g, Lus10022482.g, Lus10024971.g, Lus10020873.g, Lus10038536.g, Lus10000783.g, Lus10016652.g, Lus10026748.g, Lus10034382.g, Lus10014427.g, Lus10030544.g, Lus10006219.g, Lus10021540.g, Lus10001872.g, Lus10024295.g, Lus10036719.g, Lus10028533.g, Lus10000217.g, Lus10016586.g, Lus10012746.g,
Lus10028777.g, Lus10008124.g, Lus10023929.g, Lus10043257.g, Lus10033395.g, Lus10021162.g, Lus10006734.g, Lus10007985.g, Lus10035710.g, Lus10042567.g, Lus10041158.g, Lus10018456.g, Lus10017350.g, Lus10040484.g, Lus10019875.g, Lus10020461.g, Lus10008567.g, Lus10005064.g, Lus10021814.g, Lus10003069.g, Lus10033111.g, Lus10028476.g, Lus10012772.g, Lus10012033.g, Lus10013017.g,
Lus10018657.g, Lus10028345.g, Lus10015039.g, Lus10006122.g, Lus10036665.g, Lus10034621.g, Lus10012611.g, Lus10035993.g, Lus10012454.g, Lus10005318.g, Lus10023291.g, Lus10043298.g, Lus10016755.g, Lus10012887.g, Lus10020923.g, Lus10014019.g, Lus10021057.g, Lus10031617.g, Lus10017506.g, Lus10018693.g, Lus10002930.g, Lus10013161.g, Lus10025535.g, Lus10035817.g, Lus10027678.g,
Lus10008671.g, Lus10005570.g, Lus10026150.g, Lus10038679.g, Lus10022938.g, Lus10014682.g, Lus10033360.g, Lus10017166.g, Lus10003482.g, Lus10024237.g, Lus10026284.g, Lus10034678.g, Lus10019400.g, Lus10028463.g, Lus10021584.g, Lus10018499.g, Lus10042191.g, Lus10033069.g, Lus10021068.g, Lus10010785.g, Lus10024069.g, Lus10023338.g, Lus10029644.g, Lus10001465.g, Lus10007041.g,
Lus10004090.g, Lus10032639.g, Lus10006756.g, Lus10015397.g, Lus10030631.g, Lus10040646.g, Lus10034579.g, Lus10014896.g, Lus10018446.g, Lus10042751.g, Lus10003669.g, Lus10028642.g, Lus10042960.g, Lus10006113.g, Lus10020506.g, Lus10041918.g, Lus10039167.g, Lus10042439.g, Lus10015385.g, Lus10036525.g, Lus10026723.g, Lus10043178.g, Lus10011594.g, Lus10010581.g, Lus10021837.g,
Lus10022025.g, Lus10002116.g, Lus10031047.g, Lus10028475.g, Lus10025511.g, Lus10011681.g, Lus10022452.g, Lus10000097.g, Lus10014520.g, Lus10016661.g, Lus10035561.g, Lus10040050.g, Lus10009682.g, Lus10029334.g, Lus10023065.g, Lus10018698.g, Lus10040745.g, Lus10018970.g, Lus10001316.g, Lus10001865.g, Lus10041652.g, Lus10022952.g, Lus10035112.g, Lus10003066.g, Lus10013990.g,
Lus10026509.g, Lus10007198.g, Lus10025640.g, Lus10029337.g, Lus10025565.g, Lus10005447.g, Lus10011642.g, Lus10022181.g, Lus10007259.g, Lus10002329.g, Lus10016697.g, Lus10037447.g, Lus10011578.g, Lus10018260.g, Lus10006323.g, Lus10026220.g, Lus10015818.g, Lus10021729.g, Lus10007640.g, Lus10031226.g, Lus10038690.g, Lus10029363.g, Lus10005099.g, Lus10032510.g, Lus10006185.g,
Lus10035567.g, Lus10023389.g, Lus10019146.g, Lus10030259.g, Lus10042300.g, Lus10036029.g, Lus10042789.g, Lus10005345.g, Lus10028425.g, Lus10016486.g, Lus10021231.g, Lus10034921.g, Lus10020691.g, Lus10008582.g, Lus10003227.g, Lus10040204.g, Lus10023575.g, Lus10029234.g, Lus10003335.g, Lus10019350.g, Lus10035903.g, Lus10043110.g, Lus10037315.g, Lus10012439.g, Lus10006041.g,
Lus10001861.g, Lus10005836.g, Lus10023544.g, Lus10017529.g, Lus10003422.g, Lus10017760.g, Lus10035344.g, Lus10005066.g, Lus10017950.g, Lus10039922.g, Lus10010449.g, Lus10034457.g, Lus10028233.g, Lus10025756.g, Lus10037957.g, Lus10012357.g, Lus10038694.g, Lus10010552.g, Lus10019820.g, Lus10028002.g, Lus10033597.g, Lus10018969.g, Lus10013255.g, Lus10003351.g, Lus10003472.g,
Lus10035630.g, Lus10013062.g, Lus10041466.g, Lus10001219.g, Lus10043353.g, Lus10012874.g, Lus10003272.g, Lus10012543.g, Lus10019774.g, Lus10017516.g, Lus10037056.g, Lus10022524.g, Lus10034801.g, Lus10033770.g, Lus10010923.g, Lus10019399.g, Lus10020410.g, Lus10033224.g, Lus10035217.g, Lus10020448.g, Lus10038432.g, Lus10043393.g, Lus10018672.g, Lus10027519.g, Lus10041026.g,
Lus10007066.g, Lus10028665.g, Lus10026502.g, Lus10020102.g, Lus10012886.g, Lus10004616.g, Lus10004530.g, Lus10002415.g, Lus10006549.g, Lus10018572.g, Lus10002296.g, Lus10040570.g, Lus10019056.g, Lus10031799.g, Lus10042718.g, Lus10029743.g, Lus10019932.g, Lus10038883.g, Lus10009190.g, Lus10033107.g, Lus10012594.g, Lus10026335.g, Lus10006550.g, Lus10010050.g, Lus10033529.g,
Lus10007183.g, Lus10036138.g, Lus10032121.g, Lus10008888.g, Lus10036285.g, Lus10001563.g, Lus10011731.g, Lus10032464.g, Lus10029429.g, Lus10036341.g, Lus10008187.g, Lus10034504.g, Lus10040531.g, Lus10015978.g, Lus10004335.g, Lus10036415.g, Lus10018604.g, Lus10025352.g, Lus10024298.g, Lus10042552.g, Lus10012039.g, Lus10021343.g, Lus10042421.g, Lus10027321.g, Lus10010400.g,
Lus10021069.g, Lus10028454.g, Lus10039539.g, Lus10029695.g, Lus10015221.g, Lus10008601.g, Lus10033063.g, Lus10035140.g, Lus10003186.g, Lus10001026.g, Lus10022400.g, Lus10024662.g, Lus10034658.g, Lus10003485.g, Lus10039381.g, Lus10012500.g, Lus10005991.g, Lus10013814.g, Lus10029580.g, Lus10035589.g, Lus10034978.g, Lus10010787.g, Lus10034821.g, Lus10006574.g, Lus10011618.g,
Lus10029865.g, Lus10040458.g, Lus10028096.g, Lus10027982.g, Lus10033472.g, Lus10039460.g, Lus10034813.g, Lus10027059.g, Lus10004865.g, Lus10032453.g, Lus10021217.g, Lus10015642.g, Lus10035737.g, Lus10012456.g, Lus10012415.g, Lus10008434.g, Lus10007363.g, Lus10007921.g, Lus10042999.g, Lus10029220.g, Lus10018440.g, Lus10042101.g, Lus10041641.g, Lus10026329.g, Lus10039803.g,
Lus10008140.g, Lus10036090.g, Lus10008407.g, Lus10021194.g, Lus10037491.g, Lus10002909.g, Lus10018932.g, Lus10010510.g, Lus10035642.g, Lus10022040.g, Lus10006715.g, Lus10019062.g, Lus10004086.g, Lus10028350.g, Lus10037776.g, Lus10025009.g, Lus10013383.g, Lus10013766.g, Lus10018699.g, Lus10011026.g, Lus10022537.g, Lus10023666.g
